A KEGG organism pathway
Organism: Rhinolophus hipposideros (lesser horseshoe bat) (Eukaryotes > Animals > Mammals > Chiroptera)
The steps and any description are KEGG's general ones. This genome's genes are matched to them by orthology.
Only part of this genome's gene assignments is listed here.

[Interactions and regulation (reference wiring, genes placed by orthology)]
  L-Glutamate activates GRIA2/GRIA3.
  LOC308504853 activates PLCB4 group (PLCB4, PLCB1, PLCB2, PLCB3).
  PLCB4 group activates Diacylglycerol and D-myo-Inositol 1,4,5-trisphosphate.
  D-myo-Inositol 1,4,5-trisphosphate activates ITPR1/ITPR2.
  Diacylglycerol activates PRKCA/PRKCB/PRKCG.
  Calcium cation activates RYR1.
  ATXN2/ATXN2L/ATXN3 activates ITPR1/ITPR2.
  ATXN3 indirectly inhibits the complex of PSMA2 group (PSMA2, PSMA4, PSMA7, PSMA8, PSMA5, PSMA1, PSMA3, PSMB6, PSMB3, PSMB2, PSMB5, PSMB1, LOC308489769, LOC308502738, LOC308509259, LOC308494531, LOC308505123) + PSMC6 group (PSMC6, PSMC3, PSMD3, PSMD12, PSMD11, PSMD6, PSMD14, PSMD8, SEM1, LOC308498054).
  The complex of ERN1 + TRAF2 activates MAP3K5.
  MAP3K5 activates MAPK9/MAPK10/MAPK8.
  KAT5 has lost its interaction with ITPR1 and ATP2A3/ATP2A2/ATP2A1.
  ATXN3 has lost its interaction with BECN2.
  MTOR inhibits ULK1/ULK2 by phosphorylation.
  PIK3C3 activates 1-Phosphatidyl-1D-myo-inositol 3-phosphate.
  1-Phosphatidyl-1D-myo-inositol 3-phosphate activates WIPI1/WIPI2.
  ATG2B/ATG2A binds WIPI1/WIPI2.
  TBP/TBPL2/LOC308492233 has lost its interaction with XBP1.
  TBP/TBPL2/LOC308492233 inhibits RBPJL/RBPJ.
  RELN activates VLDLR.
  VLDLR binds DAB1.
  DAB1 activates PIK3CA group (PIK3CA, PIK3CD, PIK3CB, PIK3R1, PIK3R2, LOC308500685).
  PIK3CA group activates AKT2/AKT3/AKT1.

[Genes]
  PIK3C3 (308509801): phosphatidylinositol 3-kinase [K00914; EC 2.7.1.137]
  PIK3CA (308489018): phosphatidylinositol-4,5-bisphosphate 3-kinase catalytic subunit alpha/beta/delta [K00922; EC 2.7.1.153]
  PIK3CD (308501275): phosphatidylinositol-4,5-bisphosphate 3-kinase catalytic subunit alpha/beta/delta [K00922; EC 2.7.1.153]
  PIK3CB (308507213): phosphatidylinositol-4,5-bisphosphate 3-kinase catalytic subunit alpha/beta/delta [K00922; EC 2.7.1.153]
  PIK3R1 (308499960): phosphoinositide-3-kinase regulatory subunit alpha/beta/delta [K02649]
  LOC308500685 (308500685): phosphoinositide-3-kinase regulatory subunit alpha/beta/delta [K02649]
  PIK3R2 (308509166): phosphoinositide-3-kinase regulatory subunit alpha/beta/delta [K02649]
  PRKCA (308488212): classical protein kinase C alpha type [K02677; EC 2.7.11.13]
  PSMA1 (308503028): 20S proteasome subunit alpha 6 [K02725; EC 3.4.25.1]
  LOC308489769 (308489769): 20S proteasome subunit alpha 2 [K02726; EC 3.4.25.1]
  PSMA2 (308510592): 20S proteasome subunit alpha 2 [K02726; EC 3.4.25.1]
  PSMA3 (308497751): 20S proteasome subunit alpha 7 [K02727; EC 3.4.25.1]
  LOC308502738 (308502738): 20S proteasome subunit alpha 7 [K02727; EC 3.4.25.1]
  LOC308509259 (308509259): 20S proteasome subunit alpha 7 [K02727; EC 3.4.25.1]
  PSMA4 (308494129): 20S proteasome subunit alpha 3 [K02728; EC 3.4.25.1]
  PSMA5 (308487297): 20S proteasome subunit alpha 5 [K02729; EC 3.4.25.1]
  PSMA7 (308490943): 20S proteasome subunit alpha 4 [K02731; EC 3.4.25.1]
  PSMA8 (308509799): 20S proteasome subunit alpha 4 [K02731; EC 3.4.25.1]
  PSMB1 (308491862): 20S proteasome subunit beta 6 [K02732; EC 3.4.25.1]
  PSMB2 (308501428): 20S proteasome subunit beta 4 [K02734; EC 3.4.25.1]
  LOC308505123 (308505123): 20S proteasome subunit beta 4 [K02734; EC 3.4.25.1]
  PSMB3 (308488209): 20S proteasome subunit beta 3 [K02735; EC 3.4.25.1]
  PSMB5 (308497540): 20S proteasome subunit beta 5 [K02737; EC 3.4.25.1]
  PSMB6 (308488697): 20S proteasome subunit beta 1 [K02738; EC 3.4.25.1]
  LOC308494531 (308494531): 20S proteasome subunit beta 1 [K02738; EC 3.4.25.1]
  PSMD14 (308498993): 26S proteasome regulatory subunit N11 [K03030]
  PSMD8 (308490245): 26S proteasome regulatory subunit N12 [K03031]
  PSMD3 (308488778): 26S proteasome regulatory subunit N3 [K03033]
  PSMD12 (308489052): 26S proteasome regulatory subunit N5 [K03035]
  PSMD11 (308488422): 26S proteasome regulatory subunit N6 [K03036]
  PSMD6 (308507665): 26S proteasome regulatory subunit N7 [K03037]
  LOC308498054 (308498054): 26S proteasome regulatory subunit T4 [K03064]
  PSMC6 (308498307): 26S proteasome regulatory subunit T4 [K03064]
  PSMC3 (308504051): 26S proteasome regulatory subunit T5 [K03065]
  TBP (308491859): transcription initiation factor TFIID TATA-box-binding protein [K03120]
  LOC308492233 (308492233): transcription initiation factor TFIID TATA-box-binding protein [K03120]
  TBPL2 (308497094): transcription initiation factor TFIID TATA-box-binding protein [K03120]
  TRAF2 (308504960): TNF receptor-associated factor 2 [K03173; EC 2.3.2.27]
  MAP3K5 (308496072): mitogen-activated protein kinase kinase kinase 5 [K04426; EC 2.7.11.25]
  MAPK9 (308491899): mitogen-activated protein kinase 8/9/10 (c-Jun N-terminal kinase) [K04440; EC 2.7.11.24]
  MAPK10 (308493796): mitogen-activated protein kinase 8/9/10 (c-Jun N-terminal kinase) [K04440; EC 2.7.11.24]
  MAPK8 (308508380): mitogen-activated protein kinase 8/9/10 (c-Jun N-terminal kinase) [K04440; EC 2.7.11.24]
  AKT2 (308490466): RAC serine/threonine-protein kinase [K04456; EC 2.7.11.1]
  AKT3 (308493304): RAC serine/threonine-protein kinase [K04456; EC 2.7.11.1]
  AKT1 (308497689): RAC serine/threonine-protein kinase [K04456; EC 2.7.11.1]
  LOC308504853 (308504853): guanine nucleotide-binding protein G(q) subunit alpha [K04634]
  KCNC3 (308489674): potassium voltage-gated channel Shaw-related subfamily C member 3 [K04889]
  KCND3 (308487783): potassium voltage-gated channel Shal-related subfamily D member 3 [K04893]
  ITPR1 (308507051): inositol 1,4,5-triphosphate receptor type 1 [K04958]
  ITPR2 (308502751): inositol 1,4,5-triphosphate receptor type 2 [K04959]
  RYR1 (308489546): ryanodine receptor 1 [K04961]
  GRIA2 (308509596): glutamate receptor 2 [K05198]
  GRIA3 (308494363): glutamate receptor 3 [K05199]
  GRIN2A (308493760): glutamate receptor ionotropic, NMDA 2A [K05209]
  GRIN2C (308488796): glutamate receptor ionotropic, NMDA 2C [K05211]
  GRIN2D (308490482): glutamate receptor ionotropic, NMDA 2D [K05212]
  ATP2A3 (308488544): P-type Ca2+ transporter type 2A [K05853; EC 7.2.2.10]
  ATP2A2 (308492155): P-type Ca2+ transporter type 2A [K05853; EC 7.2.2.10]
  ATP2A1 (308493774): P-type Ca2+ transporter type 2A [K05853; EC 7.2.2.10]
  PLCB4 (308490811): phosphatidylinositol phospholipase C, beta [K05858; EC 3.1.4.11]
  PLCB1 (308491341): phosphatidylinositol phospholipase C, beta [K05858; EC 3.1.4.11]
  PLCB2 (308497538): phosphatidylinositol phospholipase C, beta [K05858; EC 3.1.4.11]
  PLCB3 (308504243): phosphatidylinositol phospholipase C, beta [K05858; EC 3.1.4.11]
  LOC308503484 (308503484): voltage-dependent anion channel protein 1 [K05862]
  LOC308494791 (308494791): solute carrier family 25 (mitochondrial adenine nucleotide translocator), member 4/5/6/31 [K05863]
  SLC25A6 (308495378): solute carrier family 25 (mitochondrial adenine nucleotide translocator), member 4/5/6/31 [K05863]
  SLC25A5 (308495574): solute carrier family 25 (mitochondrial adenine nucleotide translocator), member 4/5/6/31 [K05863]
  SLC25A4 (308497002): solute carrier family 25 (mitochondrial adenine nucleotide translocator), member 4/5/6/31 [K05863]
  LOC308498553 (308498553): solute carrier family 25 (mitochondrial adenine nucleotide translocator), member 4/5/6/31 [K05863]
  SLC25A31 (308508740): solute carrier family 25 (mitochondrial adenine nucleotide translocator), member 4/5/6/31 [K05863]
  RBPJL (308491096): recombining binding protein suppressor of hairless [K06053]
  RBPJ (308496554): recombining binding protein suppressor of hairless [K06053]
  RELN (308510649): reelin [K06249; EC 3.4.21.-]
  MTOR (308501156): serine/threonine-protein kinase mTOR [K07203; EC 2.7.11.1]
  ULK2 (308489162): serine/threonine-protein kinase ULK2 [K08269; EC 2.7.11.1]
  ATG13 (308503081): autophagy-related protein 13 [K08331]
  PIK3R4 (308507113): phosphoinositide-3-kinase, regulatory subunit 4 [K08333; EC 2.7.11.1]
  BECN2 (308493320): beclin [K08334]
  LOC308491700 (308491700): cytochrome c [K08738]
  LOC308507958 (308507958): cytochrome c [K08738]
  CYCS (308510607): cytochrome c [K08738]
  ERN1 (308488567): serine/threonine-protein kinase/endoribonuclease IRE1 [K08852; EC 2.7.11.1, 3.1.26.-]
  AFG3L2 (308509759): AFG3 family protein [K08956; EC 3.4.24.-]
  XBP1 (308492122): X box-binding protein 1 [K09027]
  SEM1 (308510639): 26 proteasome complex subunit DSS1 [K10881]
  KAT5 (308504107): histone acetyltransferase HTATIP [K11304; EC 2.3.1.48]
  ATXN3 (308497408): ataxin-3 [K11863; EC 3.4.22.-]
  NOP56 (308491120): nucleolar protein 56 [K14564]
  LOC308494782 (308494782): voltage-dependent anion channel protein 2 [K15040]
  VDAC2 (308508437): voltage-dependent anion channel protein 2 [K15040]
  VDAC3 (308497015): voltage-dependent anion channel protein 3 [K15041]
  LOC308509224 (308509224): voltage-dependent anion channel protein 3 [K15041]
  RB1CC1 (308506937): RB1-inducible coiled-coil protein 1 [K17589]
  ATG14 (308498355): beclin 1-associated autophagy-related key regulator [K17889]
  ATG2B (308497667): autophagy-related protein 2 [K17906]
  ATG2A (308503049): autophagy-related protein 2 [K17906]
  WIPI1 (308488152): autophagy-related protein 18 [K17908]
  WIPI2 (308491349): autophagy-related protein 18 [K17908]
  PRKCB (308493456): classical protein kinase C beta type [K19662; EC 2.7.11.13]
  PRKCG (308490169): classical protein kinase C gamma type [K19663; EC 2.7.11.13]
  VLDLR (308504856): very low-density lipoprotein receptor [K20053]
  DAB1 (308500497): disabled homolog 1 [K20054]
  MCU (308508118): calcium uniporter protein, mitochondrial [K20858]
  NRBF2 (308508251): nuclear receptor-binding factor 2 [K21246]
  ULK1 (308492296): serine/threonine-protein kinase ULK1 [K21357; EC 2.7.11.1]
  ATXN2 (308492057): ataxin-2 [K23625]
  ATXN2L (308493847): ataxin-2 [K23625]

Name of this pathway: Spinocerebellar ataxia - Rhinolophus hipposideros (lesser horseshoe bat)
KEGG pathway rhii05017
Class: Human Diseases > Neurodegenerative disease
